Gluconeogenesis in Roseibacterium elongatum DSM 19469 DFL-43

Genome GCF_000590925.1 (Alphaproteobacteria); 3 of 6 orthologous groups present.

- PpsA, Phosphoenolpyruvate synthase/pyruvate phosphate dikinase (COG0574; EC 2.7.9.1;EC 2.7.9.2): ROSELON_RS04135 (WP_245605410.1, 560 aa), ROSELON_RS15875 (WP_025313291.1, 853 aa), ROSELON_RS18625 (WP_245605409.1, 242 aa)
- PckA, Phosphoenolpyruvate carboxykinase, ATP-dependent (COG1866; EC 4.1.1.49): ROSELON_RS07100 (WP_025311727.1, 532 aa)
- SuhB, Archaeal fructose-1,6-bisphosphatase (COG0483; EC 3.1.3.11): ROSELON_RS04050 (WP_038650900.1, 262 aa), ROSELON_RS09045 (WP_025312088.1, 265 aa), ROSELON_RS09740 (WP_025312216.1, 282 aa)
Not found in this genome: PckG (COG1274), Fbp (COG0158), FbpC (COG3855)
